Organism: Nocardioides ganghwensis. Proteins placed by automatic annotation (unreviewed entries).

Sub-pathway: 2-hydroxy-3-oxobutyl phosphate from D-ribulose 5-phosphate
Step 1 of 1: 3,4-dihydroxy-2-butanone-4-phosphate synthase (EC 4.1.99.12); GTP cyclohydrolase II (EC 3.5.4.25). Genes: ribBA (EUA07_07165, A0A4V1RMN0)
  D-ribulose 5-phosphate = (2S)-2-hydroxy-3-oxobutyl phosphate + formate + H(+) [RHEA:18457]
  GTP + 4 H2O = 2,5-diamino-6-hydroxy-4-(5-phosphoribosylamino)-pyrimidine + formate + 2 phosphate + 3 H(+) [RHEA:23704]

Sub-pathway: 5-amino-6-(D-ribitylamino)uracil from GTP
Step 2 of 4: diaminohydroxyphosphoribosylaminopyrimidine deaminase (EC 3.5.4.26); 5-amino-6-(5-phosphoribosylamino)uracil reductase (EC 1.1.1.193). Genes: ribD (EUA07_07180, A0A4Q2SGM5)
  2,5-diamino-6-hydroxy-4-(5-phosphoribosylamino)-pyrimidine + H2O + H(+) = 5-amino-6-(5-phospho-D-ribosylamino)uracil + NH4(+) [RHEA:21868]
  5-amino-6-(5-phospho-D-ribitylamino)uracil + NADP(+) = 5-amino-6-(5-phospho-D-ribosylamino)uracil + NADPH + H(+) [RHEA:17845]

Sub-pathway: riboflavin from 2-hydroxy-3-oxobutyl phosphate and 5-amino-6-(D-ribitylamino)uracil
Step 1 of 2: 6,7-dimethyl-8-ribityllumazine synthase (EC 2.5.1.78). Genes: ribH (EUA07_07160, A0A4Q2SCC6)
  (2S)-2-hydroxy-3-oxobutyl phosphate + 5-amino-6-(D-ribitylamino)uracil = 6,7-dimethyl-8-(1-D-ribityl)lumazine + phosphate + 2 H2O + H(+) [RHEA:26152]

Pathway: riboflavin biosynthesis (cofactor biosynthesis) in Nocardioides ganghwensis.
